Organism: Thermotalea metallivorans. Proteins placed by automatic annotation (unreviewed entries).

Member: thymidylate synthase (FAD) (EC 2.1.1.148). Genes: thyX (AN619_21460, A0A140L2N0)
  dUMP + (6R)-5,10-methylene-5,6,7,8-tetrahydrofolate + NADPH + H(+) = dTMP + (6S)-5,6,7,8-tetrahydrofolate + NADP(+) [RHEA:29043]

Pathway: dTTP biosynthesis (pyrimidine metabolism) in Thermotalea metallivorans.
